Pathway: Glycosphingolipid biosynthesis - lacto and neolacto series - Hippoglossus hippoglossus (Atlantic halibut)
KEGG pathway hhip00601
Organism: Hippoglossus hippoglossus (Atlantic halibut) (Eukaryotes > Animals > Fishes > other Teleostei)
The steps and any description are KEGG's general ones. This genome's genes are matched to them by orthology.
Class: Metabolism > Glycan biosynthesis and metabolism

## Glycosphingolipid biosynthesis, lacto-series, LacCer => Lc4Cer (module M00070, complete in this genome)
Step 1: Lactosylceramide => Lc3Cer. UDP-N-acetyl-D-glucosamine + Lactosylceramide <=> UDP + Lc3Cer (R05971, EC 2.4.1.206). Catalysed by beta-1,3-N-acetylglucosaminyltransferase 5: b3gnt5a (117760676), 117778636.
Step 2: Lc3Cer => Lc4Cer. UDP-D-galactose + Lc3Cer <=> UDP + Lc4Cer (R06006, EC 2.4.1.86). Catalysed by beta-1,3-galactosyltransferase 1: b3galt1b (117754757), 117774891; beta-1,3-galactosyltransferase 2: 117759295, b3galt2 (117760207), 117762955, 117762961, 117762975, 117764430, 117767872, 117767873, 117768952, 117778485.

## Further reactions
  Lc3Cer => Paragloboside. UDP-D-galactose + Lc3Cer <=> UDP + Paragloboside (R05977, EC 2.4.1.275, 2.4.1.-). Catalysed by beta-1,4-galactosyltransferase 1: 117753741, 117769188; beta-1,4-galactosyltransferase 2: b4galt2 (117778416); beta-1,4-galactosyltransferase 3: b4galt3 (117764525), si:dkey-199f5.8 (117777312); beta-1,4-galactosyltransferase 4: b4galt4 (117774906).
  Lc4Cer => 3'-isoLM1. CMP-N-acetylneuraminate + Lc4Cer <=> CMP + 3'-isoLM1 (R06153, EC 2.4.3.6). Catalysed by N-acetyllactosaminide alpha-2,3-sialyltransferase (sialyltransferase 6): st3gal3a (117760773), 117777872; beta-galactoside alpha-2,3-sialyltransferase (sialyltransferase 4C): st3gal4 (117772818).
  Paragloboside => nLc5Cer. UDP-N-acetyl-D-glucosamine + Paragloboside <=> UDP + nLc5Cer (R05975, EC 2.4.1.149). Catalysed by N-acetyllactosaminide beta-1,3-N-acetylglucosaminyltransferase: b3gnt2a (117764209), 117769872, 117772014, b3gnt2b (117775492); beta-1,3-N-acetylglucosaminyltransferase 3: 117760258, 117760259, 117760260, 117760575, 117760577.
  nLc5Cer => nLc6Cer. UDP-D-galactose + nLc5Cer <=> UDP + nLc6Cer (R06033, EC 2.4.1.-). Catalysed by beta-1,4-galactosyltransferase 1: 117753741, 117769188; beta-1,4-galactosyltransferase 3: b4galt3, si:dkey-199f5.8; beta-1,4-galactosyltransferase 4: b4galt4.
  nLc6Cer => nLc7Cer. UDP-N-acetyl-D-glucosamine + nLc6Cer <=> UDP + nLc7Cer (R05974, EC 2.4.1.149). Catalysed by N-acetyllactosaminide beta-1,3-N-acetylglucosaminyltransferase: b3gnt2a, 117769872, 117772014, b3gnt2b; beta-1,3-N-acetylglucosaminyltransferase 3: 117760258, 117760259, 117760260, 117760575, 117760577.
  VI2Fuc-nLc6 => (Gal)3 (Glc)1 (GlcNAc)2 (LFuc)2 (Cer)1. GDP-L-fucose + VI2Fuc-nLc6 <=> GDP + G00081 (R06076, EC 2.4.1.152). Catalysed by 4-galactosyl-N-acetylglucosaminide 3-alpha-L-fucosyltransferase: fut9a (117755521), 117757654, 117757729; galactoside alpha-1,3-fucosyltransferase 4: 117773337.
  (Gal)3 (Glc)1 (GlcNAc)2 (LFuc)2 (Cer)1 => Trifucosyl Lewis y. GDP-L-fucose + G00081 <=> GDP + Trifucosyl Lewis y (R06227, EC 2.4.1.152, 2.4.1.-). Catalysed by 4-galactosyl-N-acetylglucosaminide 3-alpha-L-fucosyltransferase: fut9a, 117757654, 117757729; galactoside alpha-1,3-fucosyltransferase 4: 117773337.
  nLc6Cer => V3Fuc-nLc6Cer. GDP-L-fucose + nLc6Cer <=> GDP + V3Fuc-nLc6Cer (R06038, EC 2.4.1.152, 2.4.1.-). Catalysed by 4-galactosyl-N-acetylglucosaminide 3-alpha-L-fucosyltransferase: fut9a, 117757654, 117757729; galactoside alpha-1,3-fucosyltransferase 4: 117773337.
  V3Fuc-nLc6Cer => V3Fuc,III3Fuc-nLc6Cer. GDP-L-fucose + V3Fuc-nLc6Cer <=> GDP + V3Fuc,III3Fuc-nLc6Cer (R06221, EC 2.4.1.152, 2.4.1.-). Catalysed by 4-galactosyl-N-acetylglucosaminide 3-alpha-L-fucosyltransferase: fut9a, 117757654, 117757729; galactoside alpha-1,3-fucosyltransferase 4: 117773337.
  nLc6Cer => III3Fuc-nLc6Cer. GDP-L-fucose + nLc6Cer <=> GDP + III3Fuc-nLc6Cer (R06230, EC 2.4.1.152, 2.4.1.-). Catalysed by 4-galactosyl-N-acetylglucosaminide 3-alpha-L-fucosyltransferase: fut9a, 117757654, 117757729; galactoside alpha-1,3-fucosyltransferase 4: 117773337.
  IV2Fuc-nLc4Cer => III3,IV2Fuc-nLc4Cer. GDP-L-fucose + IV2Fuc-nLc4Cer <=> GDP + III3,IV2Fuc-nLc4Cer (R06095, EC 2.4.1.152, 2.4.1.-). Catalysed by 4-galactosyl-N-acetylglucosaminide 3-alpha-L-fucosyltransferase: fut9a, 117757654, 117757729; galactoside alpha-1,3-fucosyltransferase 4: 117773337.
  Paragloboside => III3Fuc-nLc4Cer. GDP-L-fucose + Paragloboside <=> GDP + III3Fuc-nLc4Cer (R06025, EC 2.4.1.152, 2.4.1.-). Catalysed by 4-galactosyl-N-acetylglucosaminide 3-alpha-L-fucosyltransferase: fut9a, 117757654, 117757729; galactoside alpha-1,3-fucosyltransferase 4: 117773337.
  Sialyl-3-paragloboside => 3',8'-LD1. CMP-N-acetylneuraminate + Sialyl-3-paragloboside <=> CMP + 3',8'-LD1 (R06032, EC 2.4.3.8). Catalysed by alpha-N-acetylneuraminate alpha-2,8-sialyltransferase (sialyltransferase 8A): st8sia1 (117756967).
  Sialyl-3-paragloboside => IV3NeuAc,III3Fuc-nLc4Cer. GDP-L-fucose + Sialyl-3-paragloboside <=> GDP + IV3NeuAc,III3Fuc-nLc4Cer (R06075, EC 2.4.1.-). Catalysed by galactoside alpha-1,3-fucosyltransferase 4: 117773337.
  nLc8Cer => (Gal)4 (Glc)1 (GlcNAc)3 (LFuc)1 (Cer)1. GDP-L-fucose + nLc8Cer <=> GDP + G00084 (R06039, EC 2.4.1.152, 2.4.1.-). Catalysed by 4-galactosyl-N-acetylglucosaminide 3-alpha-L-fucosyltransferase: fut9a, 117757654, 117757729; galactoside alpha-1,3-fucosyltransferase 4: 117773337.
  (Gal)4 (Glc)1 (GlcNAc)3 (LFuc)1 (Cer)1 => (Gal)4 (Glc)1 (GlcNAc)3 (LFuc)2 (Cer)1. GDP-L-fucose + G00084 <=> GDP + G00085 (R06222, EC 2.4.1.152, 2.4.1.-). Catalysed by 4-galactosyl-N-acetylglucosaminide 3-alpha-L-fucosyltransferase: fut9a, 117757654, 117757729; galactoside alpha-1,3-fucosyltransferase 4: 117773337.
  (Gal)4 (Glc)1 (GlcNAc)3 (LFuc)2 (Cer)1 => (Gal)4 (Glc)1 (GlcNAc)3 (LFuc)3 (Cer)1. GDP-L-fucose + G00085 <=> GDP + G00086 (R06224, EC 2.4.1.152, 2.4.1.-). Catalysed by 4-galactosyl-N-acetylglucosaminide 3-alpha-L-fucosyltransferase: fut9a, 117757654, 117757729; galactoside alpha-1,3-fucosyltransferase 4: 117773337.

## Modules complete in this genome
  Glycosphingolipid biosynthesis, lacto-series, LacCer => Lc4Cer (M00070)
  Glycosphingolipid biosynthesis, neolacto-series, LacCer => nLc4Cer (M00071)
